Organism: Utricularia gibba
Source: MapMan bin assignment (PLAZA 5.0)

Genes assigned to this bin (1):
- unitig_61.g26257

MapMan bin: Phytohormone action > gibberellin > biosynthesis > gibberellin 3-oxidase
Identifier: 11.6.1.6
Parent bin: Phytohormone action > gibberellin > biosynthesis
